# Phosphonate and phosphinate metabolism - Runella slithyformis
KEGG pathway rsi00440
Organism: Runella slithyformis (Prokaryotes > Bacteria > Bacteroidota > Runella)
The steps and any description are KEGG's general ones. This genome's genes are matched to them by orthology.
Class: Metabolism > Metabolism of other amino acids

Natural products containing carbon-phosphorous bonds, so-called C-P compounds, are derivatives of phosphonate and phosphinate with substitution of alkyl group for hydrogen of phosphorus-hydrogen bonds. C-P compounds have been found in many organisms, but only protists and bacteria, mostly Actinobacteria, have biosynthetic capacity. A common reaction in the biosynthetic pathway is C-P bond forming reaction from phosphoenolpyruvate (PEP) to phosphonopyruvate (PnPy) catalyzed by PEP phosphomutase. 2-Aminoethylphosphonate (AEP) is the most abundant C-P compound in the natural world. AEP derivatives include phosphonoprotein, phosphonoglycan, and phosphonolipid. Other known C-P compounds are bioactive substances used in medicine (antibiotics) and agriculture (herbicide) such as fosfomycin, FR-33289, rhizocticin, and bialaphos.

## Reactions
alpha-D-Ribose 1,2-cyclic phosphate 5-phosphate => D-Ribose 1,5-bisphosphate. alpha-D-Ribose 1,2-cyclic phosphate 5-phosphate + H2O <=> D-Ribose 1,5-bisphosphate (R10205, EC 3.1.4.55). Catalysed by phosphoribosyl 1,2-cyclic phosphate phosphodiesterase: Runsl_5530.
N-Monomethyl-2-aminoethylphosphonate => Phosphonoacetaldehyde. N-Monomethyl-2-aminoethylphosphonate + Oxygen + H2O <=> Phosphonoacetaldehyde + Methylamine + Hydrogen peroxide (R13384, EC 1.5.3.27). Catalysed by 2-(methylaminoethyl)phosphonate oxidase: Runsl_4016.
(2-Amino-1-hydroxyethyl)phosphonate => Glycine. (2-Amino-1-hydroxyethyl)phosphonate + Oxygen <=> Glycine + Orthophosphate (R10722, EC 1.13.11.78). Catalysed by 2-amino-1-hydroxyethylphosphonate dioxygenase (glycine-forming): Runsl_4009.
2-Aminoethylphosphonate => 2-Acetamidoethylphosphonate. Acetyl-CoA + 2-Aminoethylphosphonate <=> 2-Acetamidoethylphosphonate + CoA (R11479, EC 2.3.1.280). Catalysed by (aminoalkyl)phosphonate N-acetyltransferase / [protein]-L-lysine N-acetyltransferase: Runsl_5144.
(1R)-(2-Amino-1-hydroxyethyl)phosphonate => Phosphonoacetaldehyde. (1R)-(2-Amino-1-hydroxyethyl)phosphonate <=> Phosphonoacetaldehyde + Ammonia (R13195, EC 4.3.1.33). Catalysed by (R)-1-hydroxy-2-aminoethylphosphonate ammonia-lyase: Runsl_5496.
2-Aminoethylphosphonate => Phosphonoacetaldehyde. 2-Aminoethylphosphonate + Oxygen + H2O <=> Phosphonoacetaldehyde + Ammonia + Hydrogen peroxide (R13389, EC 1.5.3.27). Catalysed by 2-(methylaminoethyl)phosphonate oxidase: Runsl_4016.
